PlantSEED subsystem: Very long  fatty acid biosynthesis

Organism: Spirodela polyrhiza. PlantSEED functional roles with their genes and reactions; genes were assigned by protein similarity to curated Arabidopsis enzymes.

Very-long-chain (3R)-3-hydroxyacyl-[acyl-carrier protein] dehydratase (EC 4.2.1.134)
  genes: Spipo9G0029200
  (3R)-3-hydroxy-lignoceroyl-CoA <=> H2O + (2E)-lignocerenoyl-CoA
  (3R)-3-hydroxy-behenoyl-CoA <=> H2O + (2E)-docosenoyl-CoA
  (3R)-3-hydroxy-cerotoyl-CoA <=> H2O + (2E)-cerotenoyl-CoA
Very-long-chain 3-oxoacyl-CoA reductase of elongase (EC 1.1.1.330)
  genes: Spipo7G0063400, Spipo4G0035000, Spipo7G0063000, Spipo7G0063800, Spipo7G0062700, Spipo7G0063200, Spipo7G0063700, Spipo7G0063500, Spipo7G0063100, Spipo7G0062800, Spipo7G0063300
  NADP + (3R)-3-hydroxy-lignoceroyl-CoA <=> NADPH + H+ + 3-oxo-lignoceroyl-CoA
  NADP + (3R)-3-hydroxy-behenoyl-CoA <=> NADPH + H+ + 3-oxo-behenoyl-CoA
  NADP + (3R)-3-hydroxy-cerotoyl-CoA <=> NADPH + H+ + 3-oxo-cerotoyl-CoA
Very-long-chain 3-oxoacyl-CoA synthase (EC 2.3.1.199)
  genes: Spipo0G0125400, Spipo11G0044800, Spipo2G0058600, Spipo1G0007600, Spipo25G0006100, Spipo8G0072000, Spipo3G0034400, Spipo9G0002800, Spipo21G0006400, Spipo14G0001700, Spipo2G0058800, Spipo1G0007500, Spipo0G0109400, Spipo0G0047000, Spipo2G0030600, Spipo10G0000700
  Malonyl-CoA + Very-long-Chain-234-Saturated-acyl-CoAs <=> CoA + CO2 + Very-Long-Chain-oxoacyl-CoAs
Very-long-chain enoyl-CoA reductase (EC 1.3.1.93)
  genes: Spipo0G0125100, Spipo0G0125000, Spipo23G0019500, Spipo23G0019700
  NADP + Very-long-Chain-234-Saturated-acyl-CoAs <=> NADPH + H+ + Very-Long-Chain-Trans-23-Dehydroacyl-CoA

Class: Fatty acids

MetaCyc pathways covered: very long chain fatty acid biosynthesis I